Isopentenyl diphosphate biosynthesis via DXP pathway in Roseovarius marisflavi

Class: Isoprenoid biosynthesis. Proteins placed by automatic annotation (unreviewed entries).

Sub-pathway: isopentenyl diphosphate from 1-deoxy-D-xylulose 5-phosphate
Step 1 of 6: 1-deoxy-D-xylulose-5-phosphate reductoisomerase (EC 1.1.1.267). Genes: dxr (SAMN05444414_11165, A0A1M6ZVG2)
  2-C-methyl-D-erythritol 4-phosphate + NADP(+) = 1-deoxy-D-xylulose 5-phosphate + NADPH + H(+) [RHEA:13717]
Step 3 of 6: 4-(cytidine 5'-diphospho)-2-C-methyl-D-erythritol kinase (EC 2.7.1.148). Genes: ispE (SAMN05444414_11282, A0A1M7A6P6)
  4-CDP-2-C-methyl-D-erythritol + ATP = 4-CDP-2-C-methyl-D-erythritol 2-phosphate + ADP + H(+) [RHEA:18437]
Step 4 of 6: 2-C-methyl-D-erythritol 2,4-cyclodiphosphate synthase (EC 4.6.1.12); 2-C-methyl-D-erythritol 4-phosphate cytidylyltransferase (EC 2.7.7.60). Genes: ispDF (SAMN05444414_101157, A0A1M6V838)
  4-CDP-2-C-methyl-D-erythritol 2-phosphate = 2-C-methyl-D-erythritol 2,4-cyclic diphosphate + CMP [RHEA:23864]
  2-C-methyl-D-erythritol 4-phosphate + CTP + H(+) = 4-CDP-2-C-methyl-D-erythritol + diphosphate [RHEA:13429]
Step 5 of 6: (E)-4-hydroxy-3-methylbut-2-enyl-diphosphate synthase (flavodoxin) (EC 1.17.7.3). Genes: ispG (SAMN05444414_1329, A0A1M7CYZ8)
  (2E)-4-hydroxy-3-methylbut-2-enyl diphosphate + oxidized [flavodoxin] + H2O + 2 H(+) = 2-C-methyl-D-erythritol 2,4-cyclic diphosphate + reduced [flavodoxin] [RHEA:43604]
Step 6 of 6: 4-hydroxy-3-methylbut-2-enyl diphosphate reductase (EC 1.17.7.4). Genes: ispH (SAMN05444414_12343, A0A1M7C7I1)
  isopentenyl diphosphate + 2 oxidized [2Fe-2S]-[ferredoxin] + H2O = (2E)-4-hydroxy-3-methylbut-2-enyl diphosphate + 2 reduced [2Fe-2S]-[ferredoxin] + 2 H(+) [RHEA:24488]
  dimethylallyl diphosphate + 2 oxidized [2Fe-2S]-[ferredoxin] + H2O = (2E)-4-hydroxy-3-methylbut-2-enyl diphosphate + 2 reduced [2Fe-2S]-[ferredoxin] + 2 H(+) [RHEA:24825]
